Mitochondrial transcription termination

Organism: Sus scrofa
Source: Reactome R-SSC-163316; GO: termination of mitochondrial transcription (GO:0006393)

Inferred computationally, by protein orthology, from the curated human pathway; names of forms and residue numbers follow that pathway's proteins.

Parent pathway: Transcription from mitochondrial promoters

PMID: 6883508, 2276421, 9118945, 6185947, 3018722, 6086013, 2752429

Steps:

(1) Association of mTERF with the termination sequence
Inputs: mitochondrial transcription termination sequence + MTERF1
Outputs: mTERF:mitochondrial transcription termination sequence
Compartment: mitochondrial matrix
Where:
  mTERF:mitochondrial transcription termination sequence = complex of mitochondrial transcription termination sequence, MTERF1
PMID: 9118945, 11713324, 7681833, 7525579, 2752429
Follows, from another pathway: Association of TFAM:mt promoter complex with POLRMT:TFB2M (in Mitochondrial transcription initiation)

Participating genes (1): MTERF1